Protein modification > phosphorylation > protein kinase (SCY1)
Lotus japonicus, MapMan bin assignment (PLAZA 5.0)

Identifier: 18.4.15
Parent bin: Protein modification > phosphorylation

Genes assigned to this bin (1):
- Lj3g0002271
